5-phospho-alpha-D-ribose 1-diphosphate biosynthesis in Neoroseomonas alkaliterrae

Class: Metabolic intermediate biosynthesis. Proteins placed by automatic annotation (unreviewed entries).

Sub-pathway: 5-phospho-alpha-D-ribose 1-diphosphate from D-ribose 5-phosphate (route I)
Step 1 of 1: ribose-phosphate diphosphokinase (EC 2.7.6.1). Genes: prs (FHS88_002882, A0A840Y827)
  D-ribose 5-phosphate + ATP = 5-phospho-alpha-D-ribose 1-diphosphate + AMP + H(+) [RHEA:15609]

Sub-pathway: 5-phospho-alpha-D-ribose 1-diphosphate from D-ribose 5-phosphate (route II)
Step 3 of 3: ribose 1,5-bisphosphate phosphokinase (EC 2.7.4.23). Genes: phnN (FHS88_002076, A0A840XSL5)
  alpha-D-ribose 1,5-bisphosphate + ATP = 5-phospho-alpha-D-ribose 1-diphosphate + ADP [RHEA:20109]
